DNA damage response
Arabidopsis thaliana, MapMan bin assignment (MapMan store resource 532)

Identifier: 14
Child terms with annotated genes: DNA damage response > DNA damage sensing and signalling (12); DNA damage response > DNA-protein crosslink (DPC) repair (2); DNA damage response > DNA repair polymerase activities (7); DNA damage response > homologous recombination repair (HR) (30); DNA damage response > nonhomologous end-joining (NHEJ) repair (7); DNA damage response > base excision repair (BER) (16); DNA damage response > nucleotide excision repair (NER) (29); DNA damage response > mismatch repair (MMR) (6); DNA damage response > interstrand crosslink (ICL) repair (3); DNA damage response > photoreactivation (2)

DNA damage response > DNA damage sensing and signalling (12):
- SOG1 (NAC (No Apical Meristem) domain transcriptional regulator superfamily protein)
- MRE11 (DNA repair and meiosis protein (Mre11))
- ATRAD17 (RADIATION SENSITIVE 17)
- AT1G52530 (Hus1-like protein)
- RAD9 (cell cycle checkpoint control protein family)
- AT4G17760 (PCNA domain-containing protein)
- NBS1 (nijmegen breakage syndrome 1)
- ATM (Serine/Threonine-kinase ATM-like protein)
- SUV2 (protein dimerization)
- ATR (Ataxia telangiectasia-mutated and RAD3-like protein)
- RAD50 (DNA repair-recombination protein (RAD50))
- MEI1 (transcription coactivator)

DNA damage response > DNA-protein crosslink (DPC) repair (2):
AT1G55915, TDP1

DNA damage response > DNA repair polymerase activities (7):
- AT1G49980 (DNA/RNA polymerases superfamily protein)
- AT4G32700 (MUS308 and mammalian DNA polymerase-like protein)
- POLH (Y-family DNA polymerase H)
- Pol{lambda} (DNA polymerase lambda (POLL))
- REV1 (DNA-directed DNA polymerase)
- REV3 (recovery protein 3)
- REV7 (DNA-binding HORMA family protein)

DNA damage response > homologous recombination repair (HR) (30):
- AT1G51130 (Nse4, component of Smc5/6 DNA repair complex)
- SNI1 (negative regulator of systemic acquired resistance (SNI1))
- AT5G42470 (BRCA1-A complex subunit BRE-like protein)
- RAD51D (DNA repair RAD51-like protein)
- RAD51 (RAS associated with diabetes protein 51)
- AT1G29630 (5'-3' exonuclease family protein)
- AT3G15120 (P-loop containing nucleoside triphosphate hydrolases superfamily protein)
- AT3G20760 (Nse4, component of Smc5/6 DNA repair complex)
- HPY2 (RING/U-box superfamily protein)
- AT1G34770 (melanoma-associated antigen G1-like protein)
- BARD1 (breast cancer associated RING 1)
- AT4G32970 (BRISC/BRCA1-A complex protein)
- RAD51B (DNA repair (Rad51) family protein)
- SMC5 (structural maintenance of chromosomes 5)
- MIM (P-loop containing nucleoside triphosphate hydrolases superfamily protein)
- BRCC36A (Mov34/MPN/PAD-1 family protein)
- AT4G32960 (BRISC/BRCA1-A complex protein)
- SMC6A (structural maintenance of chromosomes 6A)
- AT3G08780 (BRISC complex subunit Abro1-like protein)
- AT1G18090 (5'-3' exonuclease family protein)
- emb1379 (embryo defective 1379)
- AT3G21480 (BRCT domain-containing DNA repair protein)
- AT4G03130 (BRCT domain-containing DNA repair protein)
- BRCA1 (breast cancer susceptibility1)
- AT2G28130 (actin protein 2/3 complex subunit-like protein)
- BRCA2B (BRCA2-like B)
- BRCC36B (Mov34/MPN/PAD-1 family protein)
- GR1
- XRCC2 (homolog of X-ray repair cross complementing 2 (XRCC2))
- BRCA2(IV) (BREAST CANCER 2 like 2A)

DNA damage response > nonhomologous end-joining (NHEJ) repair (7):
LIG6, ATLIG4, AT5G22470, WRNEXO, KU70, XRCC4, KU80

DNA damage response > base excision repair (BER) (16):
DME, ATXRCC1, OGG1, NTH2, ATNTH1, MMH-1, AT3G12040, LIG1, AT1G49250, DML1, AT3G48425, ARP, UNG, AT5G26680, AT4G36050, AT3G14890

DNA damage response > nucleotide excision repair (NER) (29):
CEN2 UVH6 UVH1 DDB1A AT3G61420 AT1G62886 XPB2 AT4G17020 UBP12 CDKD1;3 CYCH;1 AT1G18340 AT1G55750 RAD4 XPB1 ATCSA-1 GTF2H2 AT1G12400 CAK4 AT1G19750 UBP13 CDKD1;1 DDB2 CHR8 DDB1B
ERCC1 AT3G61800 UVH3 AT4G30820

DNA damage response > mismatch repair (MMR) (6):
- MSH2 (MUTS homolog 2)
- MSH6 (MUTS homolog 6)
- MLH1 (MUTL-homologue 1)
- MSH7 (MUTS homolog 7)
- PMS1 (DNA mismatch repair protein)
- MSH3 (homolog of DNA mismatch repair protein MSH3)

DNA damage response > interstrand crosslink (ICL) repair (3):
SNM1 AT1G20750 AT1G20720

DNA damage response > photoreactivation (2):
- PHR1
- UVR3 (DNA photolyase family protein)
